Organism: Dyadobacter psychrotolerans. Proteins placed by automatic annotation (unreviewed entries).

Member: acyl phosphate:glycerol-3-phosphate acyltransferase (EC 2.3.1.275). Genes: plsY (E0F88_29520, A0A4R5D953)
  an acyl phosphate + sn-glycerol 3-phosphate = a 1-acyl-sn-glycero-3-phosphate + phosphate [RHEA:34075]
Member: phosphate acyltransferase (EC 2.3.1.274). Genes: plsX (E0F88_17180, A0A4R5DIA7)
  a fatty acyl-[ACP] + phosphate = an acyl phosphate + holo-[ACP] [RHEA:42292]

Pathway: phospholipid metabolism (lipid metabolism) in Dyadobacter psychrotolerans.
